Protoheme biosynthesis in Hymenobacter amundsenii

Class: Porphyrin-containing compound metabolism. Proteins placed by automatic annotation (unreviewed entries).

Sub-pathway: protoheme from protoporphyrin-IX
Step 1 of 1: protoporphyrin ferrochelatase (EC 4.98.1.1); coproporphyrin ferrochelatase (EC 4.99.1.9). Genes: hemH (CDA63_13815, A0A246FIW1)
  heme b + 2 H(+) = protoporphyrin IX + Fe(2+) [RHEA:22584]
  Fe-coproporphyrin III + 2 H(+) = coproporphyrin III + Fe(2+) [RHEA:49572]

Not placed at a step:
Member: coproporphyrinogen III oxidase (coproporphyrin-forming) (EC 1.3.3.15). Genes: hemG (CDA63_16570, A0A246FHH0)
  coproporphyrinogen III + 3 O2 = coproporphyrin III + 3 H2O2 [RHEA:43436]
